Pathway: Pinene, camphor and geraniol degradation - Mammaliicoccus stepanovicii
KEGG pathway sste00907
Organism: Mammaliicoccus stepanovicii (Prokaryotes > Bacteria > Bacilli > Mammaliicoccus)
Projected from a reference pathway through KEGG orthologs, so not all of it need apply to this organism.
Class: Metabolism > Metabolism of terpenoids and polyketides

Reactions:
- 7-Methyl-3-oxo-6-octenoyl-CoA => 5-Methylhex-4-enoyl-CoA. 7-Methyl-3-oxo-6-octenoyl-CoA + CoA <=> 5-Methylhex-4-enoyl-CoA + Acetyl-CoA (R08091, EC 2.3.1.16). Catalysed by acetyl-CoA acyltransferase: thlA (SAMEA4384403_0206).
- 5-Methyl-3-oxo-4-hexenoyl-CoA => 3-Methylcrotonyl-CoA. 5-Methyl-3-oxo-4-hexenoyl-CoA + CoA <=> 3-Methylcrotonyl-CoA + Acetyl-CoA (R08095, EC 2.3.1.16). Catalysed by acetyl-CoA acyltransferase: thlA.
